KBase model GCF_000317065.1: Exchange and demand reactions
Organism: Thalassoporum mexicanum PCC 7367
67 reactions.

Boundary reactions, extracellular space, leaves the system: CO2; Gly-Gln; methanesulfonate; ethanesulfonate; Gly-Tyr; Gly-Phe; Amylotriose; ala-L-asp-L; Isethionate; Gly-Cys; BET; ala-L-glu-L; Gly-Leu; L-Aspartate; L-Isoleucine; Hg2+; gly-glu-L; met-L-ala-L; L-Lactate; Maltose; MOPS; Sulfoacetate; Ala-His; hexanesulfonate; butanesulfonate; Gly-Met; Taurine; L-Leucine; Cys-Gly; Spermidine; H2S2O3; ala-L-Thr-L; Maltohexaose; L-Glutamine; Ala-Gln; L-Cysteate; Cd2+; L-Valine; gly-pro-L; L-alanylglycine; Ala-Leu; BIOT; gly-asn-L; L-Glutamate; gly-asp-L; Putrescine; Pb; L-Proline.

Boundary reactions, extracellular space, both ways: Co2+; Zn2+; Mg; Cl-; Mn2+; fe3; D-Glucose; NH3; Na+; Phosphate; Ca2+; K+; O2; H+; H2O; Cu2+; Sulfate.

Boundary reactions, cytosol, leaves the system: glycogen(n-1); Biomass.